# RNA processing > RNA homeostasis > Exosome complex

Organism: Physcomitrium patens
Source: MapMan bin assignment (MapMan store resource 542)

RNA processing > RNA homeostasis > Exosome complex > EXO9 core complex (9):
pp3c4_10290v3.1, pp3s48_50v3.1, pp3c22_2380v3.1, pp3c9_4960v3.1, pp3c3_18310v3.1, pp3c19_14820v3.1, pp3c15_10030v3.1, pp3c3_30640v3.1, pp3c22_21010v3.1

RNA processing > RNA homeostasis > Exosome complex > associated co-factor activities (12):
- pp3c10_7310v3.1
- pp3c14_23340v3.1
- pp3c16_17530v3.1
- pp3c18_1700v3.1
- pp3c20_11040v3.1
- pp3c24_20390v3.1
- pp3c2_14590v3.1
- pp3c2_28090v3.1
- pp3c2_28110v3.1
- pp3c4_22010v3.1
- pp3c5_28870v3.1
- pp3c9_11110v3.1

Identifier: 16.4.2
Parent bin: RNA processing > RNA homeostasis
Child terms with annotated genes: RNA processing > RNA homeostasis > Exosome complex > EXO9 core complex (9); RNA processing > RNA homeostasis > Exosome complex > associated co-factor activities (12)
